Organism: Brachypodium distachyon
Source: MapMan bin assignment (PLAZA 5.0)

Genes assigned to this bin (1):
- LOC100832161 (conserved oligomeric Golgi complex subunit 4)

MapMan bin: Vesicle trafficking > Golgi-ER retrograde trafficking > vesicle tethering > COG tethering complex > component COG4
Identifier: 22.2.3.1.4
Parent bin: Vesicle trafficking > Golgi-ER retrograde trafficking > vesicle tethering > COG tethering complex
